# Photosynthesis > photophosphorylation > photosystem I > PS-I complex

Organism: Amborella trichopoda
Source: MapMan bin assignment (PLAZA 5.0)

Photosynthesis > photophosphorylation > photosystem I > PS-I complex > component PsaK (1):
ATR0681G400

Photosynthesis > photophosphorylation > photosystem I > PS-I complex > component PsaL (1):
ATR1147G045

Photosynthesis > photophosphorylation > photosystem I > PS-I complex > component PsaN (1):
- ATR0987G005

Photosynthesis > photophosphorylation > photosystem I > PS-I complex > component PsaO (2):
ATR0772G031, ATR0579G079

Photosynthesis > photophosphorylation > photosystem I > PS-I complex > component PsaD (1):
- ATR0332G058

Photosynthesis > photophosphorylation > photosystem I > PS-I complex > component PsaE (1):
ATR0787G081

Photosynthesis > photophosphorylation > photosystem I > PS-I complex > component PsaF (1):
- ATR0763G286

Photosynthesis > photophosphorylation > photosystem I > PS-I complex > component PsaG (1):
ATR0751G135

Photosynthesis > photophosphorylation > photosystem I > PS-I complex > component PsaH (1):
ATR0315G019

Identifier: 1.1.4.2
Parent bin: Photosynthesis > photophosphorylation > photosystem I
Child terms with annotated genes: Photosynthesis > photophosphorylation > photosystem I > PS-I complex > component PsaK (1); Photosynthesis > photophosphorylation > photosystem I > PS-I complex > component PsaL (1); Photosynthesis > photophosphorylation > photosystem I > PS-I complex > component PsaN (1); Photosynthesis > photophosphorylation > photosystem I > PS-I complex > component PsaO (2); Photosynthesis > photophosphorylation > photosystem I > PS-I complex > component PsaD (1); Photosynthesis > photophosphorylation > photosystem I > PS-I complex > component PsaE (1); Photosynthesis > photophosphorylation > photosystem I > PS-I complex > component PsaF (1); Photosynthesis > photophosphorylation > photosystem I > PS-I complex > component PsaG (1); Photosynthesis > photophosphorylation > photosystem I > PS-I complex > component PsaH (1)
